Organism: Eucalyptus grandis

Inferred computationally, by protein orthology, from the curated rice pathway; names of forms and residue numbers follow that pathway's proteins.

Steps:

1. sucrose+sucrose->1-kestotriose+beta-D-glucose
Equation: 2 Suc -> 1-kestotriose + beta-D-glucose
Location: cytosol
Catalyst: Homologues of glycosyl hydrolases (LOC_OS02G01590.1), sucrose 1F-fructosyltransferase activity (EC 2.4.1.99)
Where:
  Suc = sucrose
  1-kestotriose = 1-kestose
  beta-D-glucose = D-glucopyranose
  Homologues of glycosyl hydrolases (LOC_OS02G01590.1) = any of LOC104449672, LOC104441883

Members (2): LOC104441883, LOC104449672

Name of the pathway: Fructan biosynthesis
Plant Reactome R-EGR-1119360; GO: fructan biosynthetic process (GO:0010146)

Part of: Carbohydrate metabolism